MapMan bin: Cell cycle organisation > mitosis and meiosis > metaphase to anaphase transition > Anaphase-Promoting Complex/Cyclosome (APC/C)-dependent ubiquitination
Species: Erigeron canadensis
Database: MapMan bin assignment (PLAZA 5.0)
Identifier: 13.3.3.1
Parent bin: Cell cycle organisation > mitosis and meiosis > metaphase to anaphase transition
Child terms with annotated genes: Cell cycle organisation > mitosis and meiosis > metaphase to anaphase transition > Anaphase-Promoting Complex/Cyclosome (APC/C)-dependent ubiquitination > APC/C E3 ubiquitin protein ligase complex (11); Cell cycle organisation > mitosis and meiosis > metaphase to anaphase transition > Anaphase-Promoting Complex/Cyclosome (APC/C)-dependent ubiquitination > E2 ubiquitin-conjugating protein (2); Cell cycle organisation > mitosis and meiosis > metaphase to anaphase transition > Anaphase-Promoting Complex/Cyclosome (APC/C)-dependent ubiquitination > activator protein (FZR) (2); Cell cycle organisation > mitosis and meiosis > metaphase to anaphase transition > Anaphase-Promoting Complex/Cyclosome (APC/C)-dependent ubiquitination > activator protein (CDC20) (7); Cell cycle organisation > mitosis and meiosis > metaphase to anaphase transition > Anaphase-Promoting Complex/Cyclosome (APC/C)-dependent ubiquitination > regulatory protein (OSD1/UVI4) (3)

Cell cycle organisation > mitosis and meiosis > metaphase to anaphase transition > Anaphase-Promoting Complex/Cyclosome (APC/C)-dependent ubiquitination > APC/C E3 ubiquitin protein ligase complex (11):
ECA232G0363 ECA233G3760 ECA234G0402 ECA236G0920 ECA236G1068 ECA236G3263 ECA238G3428 ECA240G2219 ECA240G4135 ECA246G3380 ECA247G1853

Cell cycle organisation > mitosis and meiosis > metaphase to anaphase transition > Anaphase-Promoting Complex/Cyclosome (APC/C)-dependent ubiquitination > E2 ubiquitin-conjugating protein (2):
ECA233G4822, ECA238G4805

Cell cycle organisation > mitosis and meiosis > metaphase to anaphase transition > Anaphase-Promoting Complex/Cyclosome (APC/C)-dependent ubiquitination > activator protein (FZR) (2):
- ECA232G1521
- ECA240G0656

Cell cycle organisation > mitosis and meiosis > metaphase to anaphase transition > Anaphase-Promoting Complex/Cyclosome (APC/C)-dependent ubiquitination > activator protein (CDC20) (7):
ECA232G0309 ECA232G1597 ECA233G4265 ECA233G5892 ECA236G0320 ECA247G2152 ECA247G2871

Cell cycle organisation > mitosis and meiosis > metaphase to anaphase transition > Anaphase-Promoting Complex/Cyclosome (APC/C)-dependent ubiquitination > regulatory protein (OSD1/UVI4) (3):
ECA234G0160, ECA248G2321, ECA248G0895
